Ethanolamine degradation in Mucilaginibacter rubeus

Class: Amine and polyamine degradation. Proteins placed by automatic annotation (unreviewed entries).

Member: ethanolamine ammonia-lyase (EC 4.3.1.7). Genes: eutC (DEO27_007110, A0A5C1HV50), eutB (DEO27_007105, A0A5C1HVR4)
  ethanolamine = acetaldehyde + NH4(+) [RHEA:15313]
